Receptor: K4AWH6
Organism: Solanum lycopersicum

Ligands in cell-cell communication lists:
K4ASZ8: listed by PlantPhoneDB; from orthologs
K4BW50: listed by PlantPhoneDB; from orthologs